MapMan bin: Cell wall organisation > hemicellulose > heteromannan > modification and degradation > endo-beta-1,4-mannanase
Species: Oryza sativa ssp. indica
Database: MapMan bin assignment (PLAZA 5.0)
Identifier: 21.2.3.2.2
Parent bin: Cell wall organisation > hemicellulose > heteromannan > modification and degradation

Genes assigned to this bin (9):
- OsR498G0101703900.01
- OsR498G0101985200.01
- OsR498G0204830000.01
- OsR498G0307311000.01
- OsR498G0307311400.01
- OsR498G0510481500.01
- OsR498G0612245300.01
- OsR498G1119330000.01
- OsR498G1220836100.01
